Target: Sh3rf3
Organism: Rattus norvegicus (translated from human by orthology)
Identifier: M0R6D9

Regulation collected from pathway and interaction resources:
1. A0A0G2JSI8 regulates transcription of Sh3rf3 [HTRIdb; PMID 20610535]
2. Foxp3 regulates transcription of Sh3rf3 [HTRIdb; PMID 20554955]
3. Binding partners, no direction known: Adam15 [DOMINO, HPRD, SPIKE; PMID 16374509]; Pak2 [DOMINO, HPRD, Lit-BM-17, SPIKE; PMID 16374509]